MapMan bin: RNA homeostasis > mRNA degradation > mRNA decapping-dependent degradation > DDX6-type mRNA helicase *(RH6/8/12)
Species: Solanum tuberosum
Database: MapMan bin assignment (Mercator4 v7, UniTato)
Identifier: 16.1.2.3
Parent bin: RNA homeostasis > mRNA degradation > mRNA decapping-dependent degradation

Genes assigned to this bin (3):
- Soltu.DM.01G033270
- Soltu.DM.10G006770
- Soltu.DM.05G019460
